# Phenylalanine, tyrosine and tryptophan biosynthesis - Methanocaldococcus infernus
KEGG pathway mif00400
Organism: Methanocaldococcus infernus (Prokaryotes > Archaea > Methanobacteriota > Methanocaldococcus)
Genes are placed on KEGG's reference pathway by orthology. The organism may not use every step.
Class: Metabolism > Amino acid metabolism

## Tryptophan biosynthesis, chorismate => tryptophan (module M00023, complete in this genome)
1. Chorismate => Anthranilate. Chorismate + Ammonia <=> Anthranilate + Pyruvate + H2O (R00985, EC 4.1.3.27). Catalysed by anthranilate synthase component I: Metin_1068; anthranilate synthase component II: Metin_0192. Alternatively: Chorismate + L-Glutamine <=> Anthranilate + Pyruvate + L-Glutamate (R00986, EC 4.1.3.27). Catalysed by anthranilate synthase component I: Metin_1068; anthranilate synthase component II: Metin_0192.
2. Anthranilate <=> N-(5-Phospho-D-ribosyl)anthranilate. N-(5-Phospho-D-ribosyl)anthranilate + Diphosphate <=> Anthranilate + 5-Phospho-alpha-D-ribose 1-diphosphate (R01073, EC 2.4.2.18). Catalysed by anthranilate phosphoribosyltransferase: Metin_0289.
3. N-(5-Phospho-D-ribosyl)anthranilate <=> 1-(2-Carboxyphenylamino)-1-deoxy-D-ribulose 5-phosphate (R03509, EC 5.3.1.24). Catalysed by phosphoribosylanthranilate isomerase: Metin_1015.
4. 1-(2-Carboxyphenylamino)-1-deoxy-D-ribulose 5-phosphate <=> Indoleglycerol phosphate. 1-(2-Carboxyphenylamino)-1-deoxy-D-ribulose 5-phosphate <=> Indoleglycerol phosphate + CO2 + H2O (R03508, EC 4.1.1.48). Catalysed by indole-3-glycerol phosphate synthase: Metin_0391.
5. Indoleglycerol phosphate <=> L-Tryptophan. L-Serine + Indoleglycerol phosphate <=> L-Tryptophan + D-Glyceraldehyde 3-phosphate + H2O (R02722, EC 4.2.1.20). Catalysed by tryptophan synthase alpha chain: Metin_0334; tryptophan synthase beta chain: Metin_1124.

## Shikimate pathway, phosphoenolpyruvate + erythrose-4P => chorismate (module M00022, partly present)
1. Phosphoenolpyruvate + D-Erythrose 4-phosphate => 2-Dehydro-3-deoxy-D-arabino-heptonate 7-phosphate. Reaction R01826. No gene is listed for this step.
2. 2-Dehydro-3-deoxy-D-arabino-heptonate 7-phosphate => 3-Dehydroquinate. Reaction R03083. No gene is listed for this step.
3. 3-Dehydroquinate <=> 3-Dehydroshikimate. 3-Dehydroquinate <=> 3-Dehydroshikimate + H2O (R03084, EC 4.2.1.10). Catalysed by 3-dehydroquinate dehydratase I: Metin_1238.
4. 3-Dehydroshikimate <=> Shikimate. Shikimate + NADP+ <=> 3-Dehydroshikimate + NADPH + H+ (R02413, EC 1.1.1.25). Catalysed by shikimate dehydrogenase: Metin_0656.
5. Shikimate => Shikimate 3-phosphate. ATP + Shikimate <=> ADP + Shikimate 3-phosphate (R02412, EC 2.7.1.71). Catalysed by shikimate kinase: Metin_0143.
6. Shikimate 3-phosphate <=> 5-O-(1-Carboxyvinyl)-3-phosphoshikimate. Phosphoenolpyruvate + Shikimate 3-phosphate <=> Orthophosphate + 5-O-(1-Carboxyvinyl)-3-phosphoshikimate (R03460, EC 2.5.1.19). Catalysed by 3-phosphoshikimate 1-carboxyvinyltransferase: Metin_0361.
7. 5-O-(1-Carboxyvinyl)-3-phosphoshikimate => Chorismate. 5-O-(1-Carboxyvinyl)-3-phosphoshikimate <=> Chorismate + Orthophosphate (R01714, EC 4.2.3.5). Catalysed by chorismate synthase: Metin_0723.

## Phenylalanine biosynthesis, chorismate => phenylpyruvate => phenylalanine (module M00024, partly present)
1. Chorismate <=> Prephenate (R01715, EC 5.4.99.5). Catalysed by chorismate mutase: Metin_0893.
2. Prephenate => Phenylpyruvate. Prephenate <=> Phenylpyruvate + H2O + CO2 (R01373, EC 4.2.1.51). Catalysed by prephenate dehydratase: Metin_0353.
3. Phenylpyruvate <=> L-Phenylalanine. L-Phenylalanine + 2-Oxoglutarate <=> Phenylpyruvate + L-Glutamate (R00694, EC 2.6.1.1, 2.6.1.9). Catalysed by aspartate aminotransferase: Metin_0592; histidinol-phosphate aminotransferase: Metin_0521.

## Tyrosine biosynthesis, chorismate => HPP => tyrosine (module M00025, partly present)
1. Chorismate <=> Prephenate. Reaction R01715 (Metin_0893), as in step 1 of module M00024.
2. Prephenate <=> 3-(4-Hydroxyphenyl)pyruvate. Prephenate + NAD+ <=> 3-(4-Hydroxyphenyl)pyruvate + CO2 + NADH + H+ (R01728, EC 1.3.1.12). Catalysed by prephenate dehydrogenase: Metin_0196.
3. 3-(4-Hydroxyphenyl)pyruvate <=> L-Tyrosine. L-Tyrosine + 2-Oxoglutarate <=> 3-(4-Hydroxyphenyl)pyruvate + L-Glutamate (R00734, EC 2.6.1.1, 2.6.1.9). Catalysed by aspartate aminotransferase: Metin_0592; histidinol-phosphate aminotransferase: Metin_0521.

## Further reactions
  L-Arogenate => L-Phenylalanine. L-Arogenate <=> L-Phenylalanine + H2O + CO2 (R00691, EC 4.2.1.51). Catalysed by prephenate dehydratase: Metin_0353.
  Indoleglycerol phosphate <=> Indole. Indoleglycerol phosphate <=> Indole + D-Glyceraldehyde 3-phosphate (R02340, EC 4.2.1.20). Catalysed by tryptophan synthase alpha chain: Metin_0334; tryptophan synthase beta chain: Metin_1124.
  Indole => L-Tryptophan. L-Serine + Indole <=> L-Tryptophan + H2O (R00674, EC 4.2.1.20). Catalysed by tryptophan synthase alpha chain: Metin_0334; tryptophan synthase beta chain: Metin_1124.
  D-Fructose 1,6-bisphosphate => 6-Deoxy-5-ketofructose 1-phosphate. Methylglyoxal + D-Fructose 1,6-bisphosphate <=> D-Glyceraldehyde 3-phosphate + 6-Deoxy-5-ketofructose 1-phosphate (R10049, EC 2.2.1.11). Catalysed by fructose-bisphosphate aldolase / 6-deoxy-5-ketofructose 1-phosphate synthase: Metin_0355.
  6-Deoxy-5-ketofructose 1-phosphate + L-Aspartate 4-semialdehyde => 2-Amino-3,7-dideoxy-D-threo-hept-6-ulosonic acid. L-Aspartate 4-semialdehyde + 6-Deoxy-5-ketofructose 1-phosphate <=> 2-Amino-3,7-dideoxy-D-threo-hept-6-ulosonic acid + Hydroxypyruvaldehyde phosphate (R08568, EC 2.2.1.10). Catalysed by fructose-bisphosphate aldolase / 2-amino-3,7-dideoxy-D-threo-hept-6-ulosonate synthase: Metin_0016.
  2-Amino-3,7-dideoxy-D-threo-hept-6-ulosonic acid => 3-Dehydroquinate. 2-Amino-3,7-dideoxy-D-threo-hept-6-ulosonic acid + H2O + NAD+ <=> 3-Dehydroquinate + Ammonia + NADH + H+ (R08569, EC 1.4.1.24). Catalysed by 3-dehydroquinate synthase II: Metin_0931.
  D-Fructose 1-phosphate => 6-Deoxy-5-ketofructose 1-phosphate. Methylglyoxal + D-Fructose 1-phosphate <=> D-Glyceraldehyde + 6-Deoxy-5-ketofructose 1-phosphate (R10050, EC 2.2.1.11). Catalysed by fructose-bisphosphate aldolase / 6-deoxy-5-ketofructose 1-phosphate synthase: Metin_0355.

## Modules complete in this genome
  Tryptophan biosynthesis, chorismate => tryptophan (M00023)
